Organism: Aurantiacibacter spongiae. Proteins placed by automatic annotation (unreviewed entries).

Sub-pathway: 1-deoxy-D-xylulose 5-phosphate from D-glyceraldehyde 3-phosphate and pyruvate
Step 1 of 1: 1-deoxy-D-xylulose-5-phosphate synthase (EC 2.2.1.7). Genes: dxs (EG799_07515, A0A3N5CVH7)
  D-glyceraldehyde 3-phosphate + pyruvate + H(+) = 1-deoxy-D-xylulose 5-phosphate + CO2 [RHEA:12605]

Pathway: 1-deoxy-D-xylulose 5-phosphate biosynthesis (metabolic intermediate biosynthesis) in Aurantiacibacter spongiae.
